L-methionine biosynthesis via salvage pathway in Proteus myxofaciens ATCC 19692

Class: Amino-acid biosynthesis. Proteins placed by automatic annotation (unreviewed entries).

Sub-pathway: S-methyl-5-thio-alpha-D-ribose 1-phosphate from S-methyl-5'-thioadenosine (hydrolase route)
Step 1 of 2: adenosylhomocysteine nucleosidase (EC 3.2.2.9); methylthioadenosine nucleosidase (EC 3.2.2.16). Genes: mtnN (M983_2404, A0A198FJZ5)
  S-methyl-5'-thioadenosine + H2O = 5-(methylsulfanyl)-D-ribose + adenine [RHEA:13617]
  S-adenosyl-L-homocysteine + H2O = S-(5-deoxy-D-ribos-5-yl)-L-homocysteine + adenine [RHEA:17805]
  5'-deoxyadenosine + H2O = 5-deoxy-D-ribose + adenine [RHEA:29859]
